Glutathione metabolism in Leeuwenhoekiella aequorea

Class: Sulfur metabolism. Proteins placed by automatic annotation (unreviewed entries).

Member: glutathione gamma-glutamate hydrolase (EC 3.4.19.13); gamma-glutamyltransferase (EC 2.3.2.2). Genes: DSM00_1195 (A0A4Q0P9U3)
  an S-substituted glutathione + H2O = an S-substituted L-cysteinylglycine + L-glutamate [RHEA:59468]
  an N-terminal (5-L-glutamyl)-[peptide] + an alpha-amino acid = 5-L-glutamyl amino acid + an N-terminal L-alpha-aminoacyl-[peptide] [RHEA:23904]
  glutathione + H2O = L-cysteinylglycine + L-glutamate [RHEA:28807]
